Organism: Aulographum hederae CBS 113979. Proteins placed by automatic annotation (unreviewed entries).

Other members. Genes: K402DRAFT_322615 (A0A6G1HEA5)

Pathway: N-glycan degradation (glycan metabolism) in Aulographum hederae CBS 113979.
